A KEGG organism pathway
Organism: Tepidibacter hydrothermalis (Prokaryotes > Bacteria > Clostridia > Tepidibacter)
The steps and any description are KEGG's general ones. This genome's genes are matched to them by orthology.

Genes
- secY (P4S50_19280): preprotein translocase subunit SecY [K03076]
- secE (P4S50_19110): preprotein translocase subunit SecE [K03073]
- secG (P4S50_04130): preprotein translocase subunit SecG [K03075]
- secD (P4S50_12790): protein translocase subunit SecD [K03072]
- secF (P4S50_12785): protein translocase subunit SecF [K03074]
- yajC (P4S50_12815): preprotein translocase subunit YajC [K03210]
- P4S50_18320: YidC/Oxa1 family membrane protein insertase [K03217]
- secA (P4S50_00140): preprotein translocase subunit SecA [K03070; EC 7.4.2.8]
- secA (P4S50_00165): preprotein translocase subunit SecA [K03070; EC 7.4.2.8]
- secA (P4S50_16860): preprotein translocase subunit SecA [K03070; EC 7.4.2.8]
- ffh (P4S50_11295): signal recognition particle protein [K03106; EC 3.6.5.4]
- ftsY (P4S50_11305): signal recognition particle-docking protein FtsY [K03110]
- arsA (P4S50_14845): arsenical pump-driving ATPase [K01551; EC 7.3.2.7, 7.3.-.-]
- P4S50_09280: twin-arginine translocase TatA/TatE family subunit [K03116]
- tatC (P4S50_09275): twin-arginine translocase subunit TatC [K03118]
- lepB (P4S50_14060): signal peptidase I [K03100; EC 3.4.21.89]
- lepB (P4S50_14435): signal peptidase I [K03100; EC 3.4.21.89]
- lspA (P4S50_12045): signal peptidase II [K03101; EC 3.4.23.36]

The pathway described above: Protein export - Tepidibacter hydrothermalis
KEGG pathway thyr03060
Class: Genetic Information Processing > Folding, sorting and degradation
